Transmission across Electrical Synapses

Organism: Xenopus tropicalis
Source: Reactome R-XTR-112307

Inferred computationally, by protein orthology, from the curated human pathway; names of forms and residue numbers follow that pathway's proteins.

Parent pathway: Neuronal System
Contains the pathways:
- Electric Transmission Across Gap Junctions

Genes (sub-pathways included) (5): gja10, gjc1, gjd2, panx1, panx2